EMBL GEMs Leptospira interrogans serovar Lai str 56601: Pyruvate metabolism
Organism: Leptospira interrogans serovar Lai str 56601
7 reactions and 6 genes.
The model file names no subsystems; reactions are grouped by the subsystem or pathway that their identifiers have in BiGG, VMH, KEGG or MetaCyc, so a group may be only a fragment of its pathway.

- Acetate + ATP <-> Acetyl phosphate + ADP in the cytosol. Acetate kinase (EC 2.7.2.15), encoded by NP_714446.1.
- Acetate + ATP + CoA -> Acetyl-CoA + AMP + Diphosphate in the cytosol. Acetyl-CoA synthetase (EC 6.2.1.1), encoded by NP_711354.1 or NP_714434.1.
- Acetol + H+ + NADPH -> (S)-Propane-1,2-diol + NADP+ in the cytosol. Aldose reductase (acetol), no gene assigned.
- L-Lactate <-> D-Lactate in the cytosol. Lactate racemase (EC 5.1.2.1), no gene assigned.
- CoA + 2 Flavodoxin semi oxidized + Pyruvate -> Acetyl-CoA + CO2 + 2 Flavodoxin reduced + H+ in the cytosol. Pyruvate synthase, no gene assigned.
- Acetaldehyde + H+ + NADH -> Ethanol + NAD+ in the cytosol. Alcohol dehydrogenase  reverse rxn  acetaldehyde   ethanol (EC 1.1.1.71), encoded by NP_711797.1.
- Ethanol + NAD+ <-> Acetaldehyde + H+ + NADH in the cytosol. Alcohol dehydrogenase (ethanol) (EC 1.1.1.71), encoded by NP_711797.1 or NP_713176.1 or NP_713338.1.